Amino sugar and nucleotide sugar metabolism - Psittacula echo (Mauritius parakeet)
KEGG pathway pech00520
Organism: Psittacula echo (Mauritius parakeet) (Eukaryotes > Animals > Birds > Psittaciformes)
Derived from the reference map by orthology, which does not show that the pathway is active here.
Only part of this genome's gene assignments is listed here.
Class: Metabolism > Glycan biosynthesis and metabolism

## UDP-Glc biosynthesis, Glc => UDP-Glc (module M00549, partly present)
1. alpha-D-Glucose => alpha-D-Glucose 6-phosphate. ATP + alpha-D-Glucose <=> ADP + alpha-D-Glucose 6-phosphate (R01786, EC 2.7.1.1). Catalysed by hexokinase: LOC308223187 (308223187), LOC308223188 (308223188), HK3 (308225835), LOC308229983 (308229983).
2. alpha-D-Glucose 6-phosphate <=> D-Glucose 1-phosphate. D-Glucose 1-phosphate <=> alpha-D-Glucose 6-phosphate (R00959, EC 5.4.2.2). Catalysed by phosphoglucomutase: PGM1 (308223622).
3. D-Glucose 1-phosphate <=> UDP-glucose. Reaction R00289.

## Further reactions
UDP-glucose => UDP-glucuronate. UDP-glucose + H2O + 2 NAD+ <=> UDP-glucuronate + 2 NADH + 2 H+ (R00286, EC 1.1.1.22). Catalysed by UDPglucose 6-dehydrogenase: UGDH (308228667).
D-Mannose => D-Mannose 6-phosphate. ATP + D-Mannose <=> ADP + D-Mannose 6-phosphate (R01326, EC 2.7.1.1). Catalysed by hexokinase: LOC308223187, LOC308223188, HK3, LOC308229983.
UDP-glucose <=> UDP-alpha-D-galactose (R00291, EC 5.1.3.2). Catalysed by UDP-glucose 4-epimerase: GALE (308228815).
N-Acetyl-D-mannosamine => N-Acetyl-D-mannosamine 6-phosphate. ATP + N-Acetyl-D-mannosamine <=> ADP + N-Acetyl-D-mannosamine 6-phosphate (R02705, EC 2.7.1.60). Catalysed by bifunctional UDP-N-acetylglucosamine 2-epimerase / N-acetylmannosamine kinase: GNE (308232121).
D-Glucosamine => D-Glucosamine 6-phosphate. ATP + D-Glucosamine <=> ADP + D-Glucosamine 6-phosphate (R01961, EC 2.7.1.1). Catalysed by hexokinase: LOC308223187, LOC308223188, HK3, LOC308229983.
D-Fructose => D-Fructose 6-phosphate. ATP + D-Fructose <=> ADP + D-Fructose 6-phosphate (R00760, EC 2.7.1.1). Catalysed by hexokinase: LOC308223187, LOC308223188, HK3, LOC308229983.

## Modules complete in this genome
GDP-Man biosynthesis, Man => GDP-Man (M01015)
